L-methionine biosynthesis via salvage pathway in Oceanospirillum linum

Class: Amino-acid biosynthesis. Proteins placed by automatic annotation (unreviewed entries).

Sub-pathway: L-methionine from S-methyl-5-thio-alpha-D-ribose 1-phosphate
Step 1 of 6: S-methyl-5-thioribose-1-phosphate isomerase (EC 5.3.1.23). Genes: mtnA (BTA35_0205885, A0A1T1HCW4)
  5-(methylsulfanyl)-alpha-D-ribose 1-phosphate = 5-(methylsulfanyl)-D-ribulose 1-phosphate [RHEA:19989]
  5-deoxy-alpha-D-ribose 1-phosphate = 5-deoxy-D-ribulose 1-phosphate [RHEA:61296]
